Hydrogen sulfide biosynthesis in Fusarium vanettenii 77-13-4

Class: Sulfur metabolism. Proteins placed by automatic annotation (unreviewed entries).

Sub-pathway: sulfite from sulfate
Step 1 of 3: sulfate adenylyltransferase (EC 2.7.7.4); adenylyl-sulfate kinase (EC 2.7.1.25). Genes: MET3 (NECHADRAFT_35700, C7YN61)
  sulfate + ATP + H(+) = adenosine 5'-phosphosulfate + diphosphate [RHEA:18133]
  adenosine 5'-phosphosulfate + ATP = 3'-phosphoadenylyl sulfate + ADP + H(+) [RHEA:24152]
Step 2 of 3: adenylyl-sulfate kinase (EC 2.7.1.25). Genes: NECHADRAFT_98649 (C7YK08)
  adenosine 5'-phosphosulfate + ATP = 3'-phosphoadenylyl sulfate + ADP + H(+) [RHEA:24152]
